# Folate transport and metabolism - Candidatus Bodocaedibacter vickermanii
KEGG pathway pbal04981
Organism: Candidatus Bodocaedibacter vickermanii (Prokaryotes > Bacteria > Alphaproteobacteria > Bodocaedibacter)
The steps and any description are KEGG's general ones. This genome's genes are matched to them by orthology.
Only part of this genome's gene assignments is listed here.
Class: Organismal Systems > Digestive system

## Genes
glyA (CPBP_00711): glycine hydroxymethyltransferase [K00600; EC 2.1.2.1]
